7,8-dihydroneopterin triphosphate biosynthesis in Capitella teleta

Class: Cofactor biosynthesis. Proteins placed by automatic annotation (unreviewed entries).

Sub-pathway: 7,8-dihydroneopterin triphosphate from GTP
Step 1 of 1: GTP cyclohydrolase I (EC 3.5.4.16). Genes: CapteG182286 (R7TRF4)
  GTP + H2O = 7,8-dihydroneopterin 3'-triphosphate + formate + H(+) [RHEA:17473]
